CDP-diacylglycerol biosynthesis in Nocardia uniformis

Class: Phospholipid metabolism. Proteins placed by automatic annotation (unreviewed entries).

Sub-pathway: CDP-diacylglycerol from sn-glycerol 3-phosphate
Step 3 of 3: phosphatidate cytidylyltransferase (EC 2.7.7.41). Genes: HLB23_23205 (A0A849C8W8)
  a 1,2-diacyl-sn-glycero-3-phosphate + CTP + H(+) = a CDP-1,2-diacyl-sn-glycerol + diphosphate [RHEA:16229]
